S-adenosyl-L-methionine biosynthesis in Cocleimonas flava

Class: Amino-acid biosynthesis. Proteins placed by automatic annotation (unreviewed entries).

Sub-pathway: S-adenosyl-L-methionine from L-methionine
Step 1 of 1: methionine adenosyltransferase (EC 2.5.1.6). Genes: metK (EV695_0876, A0A4V2P9B4)
  L-methionine + ATP + H2O = S-adenosyl-L-methionine + phosphate + diphosphate [RHEA:21080]
